Ubiquinone and other terpenoid-quinone biosynthesis - Anopheles coluzzii
KEGG pathway acoz00130
Organism: Anopheles coluzzii (Eukaryotes > Animals > Insects > Diptera)
Derived from the reference map by orthology, which does not show that the pathway is active here.
Class: Metabolism > Metabolism of cofactors and vitamins

Ubiquinone (UQ), also called coenzyme Q, and plastoquinone (PQ) are electron carriers in oxidative phosphorylation and photosynthesis, respectively. The quinoid nucleus of ubiquinone is derived from the shikimate pathway; 4-hydroxybenzoate is directly formed from chorismate in bacteria, while it can be formed from either chorismate or tyrosine in yeast. The following biosynthesis of terpenoid moiety involves reactions of prenylation, decarboxylation, and three hydroxylations alternating with three methylations. The order of these reactions are somewhat different between bacteria and yeast. Phylloquinone (vitamin K1), menaquinone (vitamin K2), and tocopherol (vitamin E) are fat-soluble vitamins. Phylloquinone is a compound present in all photosynthetic plants serving as a cofactor for photosystem I-mediated electron transport. Menaquinone is an obligatory component of the electron-transfer pathway in bacteria.

Ubiquinone biosynthesis, eukaryotes, 4-hydroxybenzoate + polyprenyl-PP => ubiquinone (module M00128, partly present):
1. 4-Hydroxybenzoate + all-trans-Polyprenyl diphosphate => 4-Hydroxy-3-polyprenylbenzoate. all-trans-Polyprenyl diphosphate + 4-Hydroxybenzoate <=> 4-Hydroxy-3-polyprenylbenzoate + Diphosphate (R05000, EC 2.5.1.39). Catalysed by 4-hydroxybenzoate polyprenyltransferase: Coq2 (120951113).
2. 4-Hydroxy-3-polyprenylbenzoate => 3,4-Dihydroxy-5-polyprenylbenzoate. 4-Hydroxy-3-polyprenylbenzoate + 2 Reduced [2Fe-2S] ferredoxin + Oxygen + 2 H+ <=> 3,4-Dihydroxy-5-polyprenylbenzoate + 2 Oxidized [2Fe-2S] ferredoxin + H2O (R08770, EC 1.14.15.45). Catalysed by 4-hydroxy-3-polyprenylbenzoate 5-hydroxylase / 2-methoxy-6-polyprenylphenol 4-hydroxylase: Coq6 (120952377).
3. 3,4-Dihydroxy-5-polyprenylbenzoate => 3-Methoxy-4-hydroxy-5-polyprenylbenzoate. 3,4-Dihydroxy-5-polyprenylbenzoate + S-Adenosyl-L-methionine <=> 3-Methoxy-4-hydroxy-5-polyprenylbenzoate + S-Adenosyl-L-homocysteine (R08771, EC 2.1.1.114). Catalysed by polyprenyldihydroxybenzoate methyltransferase / 3-demethylubiquinol 3-O-methyltransferase: Coq3 (120958582), 120957077.
4. 3-Methoxy-4-hydroxy-5-polyprenylbenzoate => 2-Polyprenyl-6-methoxyphenol. Reaction R08772. No gene is listed for this step.
5. 2-Polyprenyl-6-methoxyphenol => 2-Methoxy-6-all-trans-polyprenyl-1,4-benzoquinol. 2-Polyprenyl-6-methoxyphenol + 2 Reduced [2Fe-2S] ferredoxin + Oxygen + 2 H+ <=> 2-Methoxy-6-all-trans-polyprenyl-1,4-benzoquinol + 2 Oxidized [2Fe-2S] ferredoxin + H2O (R13426, EC 1.14.15.46). Catalysed by 4-hydroxy-3-polyprenylbenzoate 5-hydroxylase / 2-methoxy-6-polyprenylphenol 4-hydroxylase: Coq6.
6. 2-Methoxy-6-all-trans-polyprenyl-1,4-benzoquinol => 5-Methoxy-2-methyl-3-(all-trans-polyprenyl)benzene-1,4-diol. S-Adenosyl-L-methionine + 2-Methoxy-6-all-trans-polyprenyl-1,4-benzoquinol <=> S-Adenosyl-L-homocysteine + 5-Methoxy-2-methyl-3-(all-trans-polyprenyl)benzene-1,4-diol (R09737, EC 2.1.1.201). Catalysed by 2-methoxy-6-polyprenyl-1,4-benzoquinol methylase: Coq5 (120958746), 120958756.
7. 5-Methoxy-2-methyl-3-(all-trans-polyprenyl)benzene-1,4-diol <=> 2-Polyprenyl-3-methyl-6-methoxy-1,4-benzoquinone. Reaction R13456. No gene is listed for this step.
8. 2-Polyprenyl-3-methyl-6-methoxy-1,4-benzoquinone => 2-Polyprenyl-3-methyl-5-hydroxy-6-methoxy-1,4-benzoquinone. Reaction R13408. No gene is listed for this step.
9. 2-Polyprenyl-3-methyl-5-hydroxy-6-methoxy-1,4-benzoquinone <=> Ubiquinone. 2-Polyprenyl-3-methyl-5-hydroxy-6-methoxy-1,4-benzoquinone + S-Adenosyl-L-methionine <=> Ubiquinone + S-Adenosyl-L-homocysteine (R08781, EC 2.1.1.64). Catalysed by polyprenyldihydroxybenzoate methyltransferase / 3-demethylubiquinol 3-O-methyltransferase: Coq3, 120957077.

Further reactions:
* 5-Methoxy-2-methyl-3-(all-trans-polyprenyl)benzene-1,4-diol => 3-Demethylubiquinol. 5-Methoxy-2-methyl-3-(all-trans-polyprenyl)benzene-1,4-diol + Reduced acceptor + Oxygen <=> 3-Demethylubiquinol + Acceptor + H2O (R12067, EC 1.14.99.60). Catalysed by 3-demethoxyubiquinol 3-hydroxylase: 120952927, Coq7 (120947975).
* Phylloquinol => Vitamin K1 epoxide. Gla protein + Vitamin K1 epoxide + H2O <=> Gla protein precursor + Phylloquinol + CO2 + Oxygen (R05144, EC 4.1.1.90). Catalysed by vitamin K-dependent gamma-carboxylase: 120952145.
* Vitamin K1 epoxide => Phylloquinone. Phylloquinone + Oxidized dithiothreitol + H2O <=> Vitamin K1 epoxide + Dithiothreitol (R03511, EC 1.17.4.4). Catalysed by vitamin-K-epoxide reductase (warfarin-sensitive): Vkor (120956807).
* Links 2-Polyprenyl-3-methyl-6-methoxy-1,4-benzoquinone and 2-Polyprenyl-3-methyl-5-hydroxy-6-methoxy-1,4-benzoquinone. 2-Polyprenyl-3-methyl-6-methoxy-1,4-benzoquinone + Reduced acceptor + Oxygen <=> 2-Polyprenyl-3-methyl-5-hydroxy-6-methoxy-1,4-benzoquinone + Acceptor + H2O (R08775, EC 1.14.13.-). Catalysed by 3-demethoxyubiquinol 3-hydroxylase: 120952927, Coq7.
* Menaquinol => 2,3-Epoxymenaquinone. 2,3-Epoxymenaquinone + Gla protein + H2O <=> Menaquinol + Gla protein precursor + CO2 + Oxygen (R09991, EC 4.1.1.90). Catalysed by vitamin K-dependent gamma-carboxylase: 120952145.
* 2,3-Epoxymenaquinone => Menaquinone. 2,3-Epoxymenaquinone + Dithiothreitol <=> Menaquinone + Oxidized dithiothreitol + H2O (R09992, EC 1.17.4.4). Catalysed by vitamin-K-epoxide reductase (warfarin-sensitive): Vkor.
* L-Tyrosine => 3-(4-Hydroxyphenyl)pyruvate. L-Tyrosine + 2-Oxoglutarate <=> 3-(4-Hydroxyphenyl)pyruvate + L-Glutamate (R00734, EC 2.6.1.5). Catalysed by tyrosine aminotransferase: Tat (120958454).
* 3-(4-Hydroxyphenyl)pyruvate => Homogentisate. 3-(4-Hydroxyphenyl)pyruvate + Oxygen <=> Homogentisate + CO2 (R02521, EC 1.13.11.27). Catalysed by 4-hydroxyphenylpyruvate dioxygenase: 120947351.
* 4-Coumarate => p-Coumaroyl-CoA. ATP + 4-Coumarate + CoA <=> AMP + Diphosphate + p-Coumaroyl-CoA (R01616, EC 6.2.1.12). Catalysed by 4-coumarate--CoA ligase: 120951659, 120952092, 120952595, 120959320, 120959469, 120952807, 120959819, 120961678, 120948797, 120948798, 120948799, 120950948, 120957929, 120957930.
* 2-Hexaprenyl-3-methyl-5-hydroxy-6-methoxy-1,4-benzoquinone => Ubiquinone. 2-Hexaprenyl-3-methyl-5-hydroxy-6-methoxy-1,4-benzoquinone + S-Adenosyl-L-methionine <=> Ubiquinone-6 + S-Adenosyl-L-homocysteine (R02175, EC 2.1.1.64). Catalysed by polyprenyldihydroxybenzoate methyltransferase / 3-demethylubiquinol 3-O-methyltransferase: Coq3, 120957077.
* S-Adenosyl-L-methionine + 3-Demethylubiquinone-9 <=> S-Adenosyl-L-homocysteine + Ubiquinone-9 (R07235, EC 2.1.1.64). Catalysed by polyprenyldihydroxybenzoate methyltransferase / 3-demethylubiquinol 3-O-methyltransferase: Coq3, 120957077.
* 2-Polyprenyl-6-methoxyphenol + Oxygen <=> 2-Polyprenyl-6-methoxy-1,4-benzoquinone + H2O (R08773, EC 1.14.13.-). Catalysed by 4-hydroxy-3-polyprenylbenzoate 5-hydroxylase / 2-methoxy-6-polyprenylphenol 4-hydroxylase: Coq6.
* 2-Polyprenyl-6-methoxy-1,4-benzoquinone + S-Adenosyl-L-methionine <=> 2-Polyprenyl-3-methyl-6-methoxy-1,4-benzoquinone + S-Adenosyl-L-homocysteine (R08774). Catalysed by 2-methoxy-6-polyprenyl-1,4-benzoquinol methylase: Coq5, 120958756.

Compounds on the reference map, across all species:
L-Tyrosine; 4-Hydroxybenzoate; p-Coumaroyl-CoA; Chorismate; Geranyl diphosphate; Geranylgeranyl diphosphate; Ubiquinol; trans-Cinnamate; Homogentisate; 4-Coumarate; Menaquinone; Isochorismate; 3-(4-Hydroxyphenyl)pyruvate; Phylloquinone; alpha-Tocopherol; gamma-Tocopherol; 2-Succinylbenzoate; 4-Hydroxybenzoyl-CoA; 2-Succinylbenzoyl-CoA; Phylloquinol; 1,4-Dihydroxy-2-naphthoate; (R)-3-(4-Hydroxyphenyl)lactate; 4-(beta-D-Glucosyloxy)benzoate; all-trans-Nonaprenyl diphosphate; Phytyl diphosphate; 2-Polyprenylphenol; (1R,6R)-6-Hydroxy-2-succinylcyclohexa-2,4-diene-1-carboxylate; Menaquinol; all-trans-Polyprenyl diphosphate; 4-Hydroxy-3-polyprenylbenzoate; Vitamin K1 epoxide; Spirodilactone; Geranylhydroquinone; 2-Phytyl-1,4-naphthoquinone; delta-Tocopherol; beta-Tocopherol; alpha-Tocotrienol; beta-Tocotrienol; gamma-Tocotrienol; delta-Tocotrienol; 1,4-Dihydroxy-2-naphthoyl-CoA; 2-Methyl-6-phytylquinol; 2,3-Dimethyl-5-phytylquinol; 2-Succinyl-5-enolpyruvyl-6-hydroxy-3-cyclohexene-1-carboxylate; Plastoquinol-9; Futalosine; Dehypoxanthine futalosine; Cyclic dehypoxanthine futalosine; 1,4-Dihydroxy-6-naphthoate; Shikonin; 2-Polyprenyl-6-hydroxyphenol; 2-Polyprenyl-6-methoxyphenol; 3,4-Dihydroxy-5-polyprenylbenzoate; 3-Methoxy-4-hydroxy-5-polyprenylbenzoate; 2-Methyl-6-solanyl-1,4-benzoquinol; Geranyl-hydroxybenzoate; 3''-Hydroxy-geranylhydroquinone; Deoxyshikonin; Dihydroechinofuran; Dihydroshikonofuran; Demethylmenaquinol; 2-Methoxy-6-all-trans-polyprenyl-1,4-benzoquinol; 5-Methoxy-2-methyl-3-(all-trans-polyprenyl)benzene-1,4-diol; 2,3-Epoxymenaquinone; 6-Geranylgeranyl-2-methylbenzene-1,4-diol; 6-Geranylgeranyl-2,3-dimethylbenzene-1,4-diol; 3-[(1-Carboxyvinyl)oxy]benzoate; 6-Amino-6-deoxyfutalosine; Demethylphylloquinol; 3-Demethylubiquinol; 2-Carboxy-1,4-naphthoquinone

Related pathways:
* Oxidative phosphorylation; Phenylalanine, tyrosine and tryptophan biosynthesis; Terpenoid backbone biosynthesis
